A KEGG organism pathway
Organism: Limosilactobacillus allomucosae (Prokaryotes > Bacteria > Bacilli > Limosilactobacillus)
Genes are placed on KEGG's reference pathway by orthology. The organism may not use every step.
Only part of this genome's gene assignments is listed here.

Genes
- rpoC (ABC765_09665): DNA-directed RNA polymerase subunit beta' [K03046; EC 2.7.7.6]
- rpoE (ABC765_00960): DNA-directed RNA polymerase subunit delta [K03048]
- rpoZ (ABC765_07570): DNA-directed RNA polymerase subunit omega [K03060; EC 2.7.7.6]

The pathway described above: RNA polymerase - Limosilactobacillus allomucosae
KEGG pathway lalo03020
Class: Genetic Information Processing > Transcription
